# Sme2.5_00641.1_g00006.1 targets (part 1 of 2)

Organism: Solanum melongena
Source: PlantRegMap
Method: promoter scan with the factor's binding motif, no further support

Genes with the motif in their promoter (1250):
Sme2.5_00004.1_g00007.1, Sme2.5_00008.1_g00007.1, Sme2.5_00011.1_g00006.1, Sme2.5_00011.1_g00018.1, Sme2.5_00017.1_g00017.1, Sme2.5_00018.1_g00020.1, Sme2.5_00019.1_g00019.1, Sme2.5_00023.1_g00015.1, Sme2.5_00028.1_g00024.1, Sme2.5_00029.1_g00028.1, Sme2.5_00034.1_g00006.1, Sme2.5_00038.1_g00015.1, Sme2.5_00044.1_g00002.1, Sme2.5_00050.1_g00004.1, Sme2.5_00051.1_g00018.1, Sme2.5_00055.1_g00007.1, Sme2.5_00057.1_g00021.1, Sme2.5_00057.1_g00023.1, Sme2.5_00058.1_g00028.1, Sme2.5_00060.1_g00029.1, Sme2.5_00069.1_g00024.1, Sme2.5_00070.1_g00005.1, Sme2.5_00072.1_g00016.1, Sme2.5_00074.1_g00001.1, Sme2.5_00074.1_g00006.1,
Sme2.5_00075.1_g00004.1, Sme2.5_00081.1_g00023.1, Sme2.5_00085.1_g00023.1, Sme2.5_00088.1_g00014.1, Sme2.5_00090.1_g00006.1, Sme2.5_00094.1_g00024.1, Sme2.5_00095.1_g00007.1, Sme2.5_00100.1_g00002.1, Sme2.5_00107.1_g00009.1, Sme2.5_00107.1_g00018.1, Sme2.5_00108.1_g00005.1, Sme2.5_00111.1_g00006.1, Sme2.5_00115.1_g00022.1, Sme2.5_00118.1_g00021.1, Sme2.5_00121.1_g00005.1, Sme2.5_00127.1_g00011.1, Sme2.5_00129.1_g00001.1, Sme2.5_00131.1_g00006.1, Sme2.5_00138.1_g00010.1, Sme2.5_00141.1_g00016.1, Sme2.5_00141.1_g00018.1, Sme2.5_00144.1_g00007.1, Sme2.5_00145.1_g00010.1, Sme2.5_00148.1_g00016.1, Sme2.5_00149.1_g00015.1,
Sme2.5_00149.1_g00025.1, Sme2.5_00157.1_g00005.1, Sme2.5_00159.1_g00009.1, Sme2.5_00167.1_g00003.1, Sme2.5_00172.1_g00016.1, Sme2.5_00178.1_g00018.1, Sme2.5_00179.1_g00008.1, Sme2.5_00181.1_g00010.1, Sme2.5_00182.1_g00011.1, Sme2.5_00183.1_g00003.1, Sme2.5_00186.1_g00001.1, Sme2.5_00188.1_g00003.1, Sme2.5_00188.1_g00004.1, Sme2.5_00188.1_g00016.1, Sme2.5_00189.1_g00004.1, Sme2.5_00192.1_g00008.1, Sme2.5_00192.1_g00009.1, Sme2.5_00194.1_g00002.1, Sme2.5_00196.1_g00005.1, Sme2.5_00197.1_g00006.1, Sme2.5_00199.1_g00013.1, Sme2.5_00206.1_g00002.1, Sme2.5_00208.1_g00013.1, Sme2.5_00213.1_g00007.1, Sme2.5_00213.1_g00021.1,
Sme2.5_00216.1_g00013.1, Sme2.5_00220.1_g00014.1, Sme2.5_00225.1_g00030.1, Sme2.5_00235.1_g00010.1, Sme2.5_00240.1_g00009.1, Sme2.5_00242.1_g00011.1, Sme2.5_00243.1_g00002.1, Sme2.5_00249.1_g00018.1, Sme2.5_00256.1_g00011.1, Sme2.5_00256.1_g00012.1, Sme2.5_00261.1_g00011.1, Sme2.5_00262.1_g00010.1, Sme2.5_00262.1_g00012.1, Sme2.5_00266.1_g00012.1, Sme2.5_00267.1_g00007.1, Sme2.5_00267.1_g00008.1, Sme2.5_00271.1_g00006.1, Sme2.5_00272.1_g00013.1, Sme2.5_00274.1_g00014.1, Sme2.5_00277.1_g00013.1, Sme2.5_00281.1_g00013.1, Sme2.5_00286.1_g00018.1, Sme2.5_00286.1_g00021.1, Sme2.5_00289.1_g00008.1, Sme2.5_00302.1_g00005.1,
Sme2.5_00316.1_g00004.1, Sme2.5_00318.1_g00008.1, Sme2.5_00327.1_g00009.1, Sme2.5_00328.1_g00026.1, Sme2.5_00333.1_g00007.1, Sme2.5_00339.1_g00009.1, Sme2.5_00357.1_g00008.1, Sme2.5_00360.1_g00003.1, Sme2.5_00370.1_g00011.1, Sme2.5_00372.1_g00014.1, Sme2.5_00376.1_g00013.1, Sme2.5_00376.1_g00017.1, Sme2.5_00376.1_g00020.1, Sme2.5_00376.1_g00022.1, Sme2.5_00382.1_g00006.1, Sme2.5_00382.1_g00016.1, Sme2.5_00386.1_g00003.1, Sme2.5_00394.1_g00014.1, Sme2.5_00395.1_g00008.1, Sme2.5_00397.1_g00006.1, Sme2.5_00398.1_g00028.1, Sme2.5_00399.1_g00006.1, Sme2.5_00406.1_g00006.1, Sme2.5_00408.1_g00006.1, Sme2.5_00410.1_g00004.1,
Sme2.5_00412.1_g00006.1, Sme2.5_00412.1_g00013.1, Sme2.5_00417.1_g00002.1, Sme2.5_00417.1_g00007.1, Sme2.5_00421.1_g00011.1, Sme2.5_00433.1_g00002.1, Sme2.5_00441.1_g00015.1, Sme2.5_00442.1_g00017.1, Sme2.5_00447.1_g00006.1, Sme2.5_00448.1_g00010.1, Sme2.5_00454.1_g00005.1, Sme2.5_00455.1_g00017.1, Sme2.5_00457.1_g00001.1, Sme2.5_00476.1_g00006.1, Sme2.5_00483.1_g00010.1, Sme2.5_00484.1_g00011.1, Sme2.5_00489.1_g00004.1, Sme2.5_00490.1_g00002.1, Sme2.5_00490.1_g00010.1, Sme2.5_00496.1_g00006.1, Sme2.5_00500.1_g00004.1, Sme2.5_00508.1_g00008.1, Sme2.5_00511.1_g00009.1, Sme2.5_00514.1_g00007.1, Sme2.5_00539.1_g00011.1,
Sme2.5_00540.1_g00006.1, Sme2.5_00551.1_g00009.1, Sme2.5_00555.1_g00012.1, Sme2.5_00559.1_g00009.1, Sme2.5_00561.1_g00013.1, Sme2.5_00561.1_g00014.1, Sme2.5_00563.1_g00017.1, Sme2.5_00574.1_g00007.1, Sme2.5_00575.1_g00007.1, Sme2.5_00576.1_g00008.1, Sme2.5_00584.1_g00013.1, Sme2.5_00586.1_g00001.1, Sme2.5_00588.1_g00017.1, Sme2.5_00600.1_g00012.1, Sme2.5_00601.1_g00005.1, Sme2.5_00602.1_g00012.1, Sme2.5_00604.1_g00012.1, Sme2.5_00616.1_g00013.1, Sme2.5_00621.1_g00002.1, Sme2.5_00631.1_g00004.1, Sme2.5_00639.1_g00005.1, Sme2.5_00678.1_g00004.1, Sme2.5_00679.1_g00009.1, Sme2.5_00688.1_g00007.1, Sme2.5_00689.1_g00004.1,
Sme2.5_00689.1_g00007.1, Sme2.5_00693.1_g00001.1, Sme2.5_00694.1_g00011.1, Sme2.5_00694.1_g00012.1, Sme2.5_00704.1_g00011.1, Sme2.5_00734.1_g00003.1, Sme2.5_00735.1_g00005.1, Sme2.5_00735.1_g00007.1, Sme2.5_00739.1_g00016.1, Sme2.5_00740.1_g00002.1, Sme2.5_00742.1_g00011.1, Sme2.5_00744.1_g00005.1, Sme2.5_00745.1_g00004.1, Sme2.5_00746.1_g00001.1, Sme2.5_00748.1_g00010.1, Sme2.5_00755.1_g00005.1, Sme2.5_00759.1_g00005.1, Sme2.5_00766.1_g00013.1, Sme2.5_00773.1_g00007.1, Sme2.5_00776.1_g00010.1, Sme2.5_00777.1_g00001.1, Sme2.5_00782.1_g00006.1, Sme2.5_00785.1_g00005.1, Sme2.5_00787.1_g00001.1, Sme2.5_00790.1_g00011.1,
Sme2.5_00797.1_g00006.1, Sme2.5_00802.1_g00008.1, Sme2.5_00803.1_g00011.1, Sme2.5_00803.1_g00018.1, Sme2.5_00803.1_g00019.1, Sme2.5_00806.1_g00007.1, Sme2.5_00813.1_g00003.1, Sme2.5_00816.1_g00006.1, Sme2.5_00818.1_g00010.1, Sme2.5_00825.1_g00003.1, Sme2.5_00825.1_g00004.1, Sme2.5_00831.1_g00005.1, Sme2.5_00832.1_g00008.1, Sme2.5_00835.1_g00016.1, Sme2.5_00838.1_g00009.1, Sme2.5_00842.1_g00005.1, Sme2.5_00849.1_g00009.1, Sme2.5_00855.1_g00002.1, Sme2.5_00855.1_g00011.1, Sme2.5_00869.1_g00007.1, Sme2.5_00880.1_g00013.1, Sme2.5_00889.1_g00004.1, Sme2.5_00889.1_g00010.1, Sme2.5_00889.1_g00016.1, Sme2.5_00894.1_g00012.1,
Sme2.5_00914.1_g00004.1, Sme2.5_00914.1_g00011.1, Sme2.5_00922.1_g00007.1, Sme2.5_00924.1_g00001.1, Sme2.5_00928.1_g00004.1, Sme2.5_00928.1_g00005.1, Sme2.5_00931.1_g00008.1, Sme2.5_00942.1_g00010.1, Sme2.5_00948.1_g00002.1, Sme2.5_00951.1_g00010.1, Sme2.5_00962.1_g00010.1, Sme2.5_00967.1_g00015.1, Sme2.5_00967.1_g00018.1, Sme2.5_00968.1_g00009.1, Sme2.5_00970.1_g00008.1, Sme2.5_00974.1_g00001.1, Sme2.5_00992.1_g00009.1, Sme2.5_00992.1_g00018.1, Sme2.5_00993.1_g00005.1, Sme2.5_00993.1_g00006.1, Sme2.5_00999.1_g00003.1, Sme2.5_01006.1_g00001.1, Sme2.5_01015.1_g00009.1, Sme2.5_01018.1_g00009.1, Sme2.5_01020.1_g00004.1,
Sme2.5_01020.1_g00014.1, Sme2.5_01030.1_g00013.1, Sme2.5_01035.1_g00002.1, Sme2.5_01041.1_g00008.1, Sme2.5_01045.1_g00011.1, Sme2.5_01054.1_g00002.1, Sme2.5_01069.1_g00009.1, Sme2.5_01085.1_g00005.1, Sme2.5_01087.1_g00005.1, Sme2.5_01091.1_g00013.1, Sme2.5_01092.1_g00002.1, Sme2.5_01093.1_g00007.1, Sme2.5_01099.1_g00008.1, Sme2.5_01107.1_g00001.1, Sme2.5_01110.1_g00002.1, Sme2.5_01111.1_g00001.1, Sme2.5_01113.1_g00007.1, Sme2.5_01117.1_g00005.1, Sme2.5_01117.1_g00007.1, Sme2.5_01135.1_g00009.1, Sme2.5_01141.1_g00005.1, Sme2.5_01147.1_g00001.1, Sme2.5_01152.1_g00010.1, Sme2.5_01156.1_g00008.1, Sme2.5_01157.1_g00002.1,
Sme2.5_01158.1_g00020.1, Sme2.5_01167.1_g00002.1, Sme2.5_01172.1_g00007.1, Sme2.5_01176.1_g00006.1, Sme2.5_01180.1_g00010.1, Sme2.5_01183.1_g00008.1, Sme2.5_01192.1_g00007.1, Sme2.5_01208.1_g00005.1, Sme2.5_01209.1_g00002.1, Sme2.5_01219.1_g00014.1, Sme2.5_01220.1_g00008.1, Sme2.5_01229.1_g00009.1, Sme2.5_01241.1_g00006.1, Sme2.5_01249.1_g00005.1, Sme2.5_01256.1_g00002.1, Sme2.5_01307.1_g00007.1, Sme2.5_01308.1_g00006.1, Sme2.5_01311.1_g00005.1, Sme2.5_01315.1_g00006.1, Sme2.5_01325.1_g00009.1, Sme2.5_01332.1_g00006.1, Sme2.5_01333.1_g00005.1, Sme2.5_01334.1_g00011.1, Sme2.5_01335.1_g00005.1, Sme2.5_01344.1_g00005.1,
Sme2.5_01349.1_g00002.1, Sme2.5_01355.1_g00002.1, Sme2.5_01355.1_g00003.1, Sme2.5_01355.1_g00013.1, Sme2.5_01356.1_g00009.1, Sme2.5_01358.1_g00006.1, Sme2.5_01362.1_g00011.1, Sme2.5_01365.1_g00004.1, Sme2.5_01371.1_g00009.1, Sme2.5_01375.1_g00007.1, Sme2.5_01377.1_g00010.1, Sme2.5_01379.1_g00001.1, Sme2.5_01379.1_g00013.1, Sme2.5_01385.1_g00005.1, Sme2.5_01385.1_g00013.1, Sme2.5_01394.1_g00006.1, Sme2.5_01398.1_g00001.1, Sme2.5_01415.1_g00005.1, Sme2.5_01421.1_g00009.1, Sme2.5_01425.1_g00002.1, Sme2.5_01428.1_g00014.1, Sme2.5_01447.1_g00012.1, Sme2.5_01460.1_g00002.1, Sme2.5_01462.1_g00002.1, Sme2.5_01469.1_g00009.1,
Sme2.5_01471.1_g00002.1, Sme2.5_01480.1_g00009.1, Sme2.5_01485.1_g00012.1, Sme2.5_01486.1_g00004.1, Sme2.5_01487.1_g00001.1, Sme2.5_01499.1_g00007.1, Sme2.5_01510.1_g00004.1, Sme2.5_01523.1_g00008.1, Sme2.5_01524.1_g00008.1, Sme2.5_01526.1_g00005.1, Sme2.5_01535.1_g00008.1, Sme2.5_01537.1_g00003.1, Sme2.5_01545.1_g00014.1, Sme2.5_01547.1_g00004.1, Sme2.5_01551.1_g00003.1, Sme2.5_01553.1_g00007.1, Sme2.5_01553.1_g00008.1, Sme2.5_01571.1_g00006.1, Sme2.5_01573.1_g00018.1, Sme2.5_01575.1_g00015.1, Sme2.5_01585.1_g00006.1, Sme2.5_01597.1_g00011.1, Sme2.5_01602.1_g00011.1, Sme2.5_01604.1_g00013.1, Sme2.5_01606.1_g00012.1,
Sme2.5_01620.1_g00006.1, Sme2.5_01640.1_g00009.1, Sme2.5_01643.1_g00007.1, Sme2.5_01647.1_g00006.1, Sme2.5_01648.1_g00002.1, Sme2.5_01655.1_g00003.1, Sme2.5_01662.1_g00009.1, Sme2.5_01663.1_g00006.1, Sme2.5_01671.1_g00007.1, Sme2.5_01679.1_g00002.1, Sme2.5_01679.1_g00008.1, Sme2.5_01681.1_g00004.1, Sme2.5_01687.1_g00004.1, Sme2.5_01688.1_g00002.1, Sme2.5_01693.1_g00002.1, Sme2.5_01693.1_g00003.1, Sme2.5_01698.1_g00006.1, Sme2.5_01707.1_g00013.1, Sme2.5_01726.1_g00005.1, Sme2.5_01727.1_g00009.1, Sme2.5_01737.1_g00011.1, Sme2.5_01741.1_g00008.1, Sme2.5_01744.1_g00001.1, Sme2.5_01744.1_g00006.1, Sme2.5_01749.1_g00010.1,
Sme2.5_01753.1_g00011.1, Sme2.5_01755.1_g00008.1, Sme2.5_01757.1_g00012.1, Sme2.5_01767.1_g00008.1, Sme2.5_01778.1_g00002.1, Sme2.5_01783.1_g00002.1, Sme2.5_01785.1_g00003.1, Sme2.5_01798.1_g00009.1, Sme2.5_01800.1_g00001.1, Sme2.5_01801.1_g00006.1, Sme2.5_01820.1_g00004.1, Sme2.5_01832.1_g00008.1, Sme2.5_01836.1_g00005.1, Sme2.5_01840.1_g00005.1, Sme2.5_01844.1_g00008.1, Sme2.5_01846.1_g00002.1, Sme2.5_01847.1_g00007.1, Sme2.5_01852.1_g00002.1, Sme2.5_01853.1_g00008.1, Sme2.5_01872.1_g00001.1, Sme2.5_01881.1_g00003.1, Sme2.5_01895.1_g00006.1, Sme2.5_01900.1_g00004.1, Sme2.5_01904.1_g00009.1, Sme2.5_01905.1_g00012.1,
Sme2.5_01918.1_g00002.1, Sme2.5_01930.1_g00001.1, Sme2.5_01933.1_g00005.1, Sme2.5_01935.1_g00001.1, Sme2.5_01936.1_g00002.1, Sme2.5_01936.1_g00013.1, Sme2.5_01938.1_g00001.1, Sme2.5_01940.1_g00005.1, Sme2.5_01943.1_g00014.1, Sme2.5_01945.1_g00002.1, Sme2.5_01960.1_g00005.1, Sme2.5_01972.1_g00002.1, Sme2.5_01988.1_g00005.1, Sme2.5_01991.1_g00009.1, Sme2.5_02011.1_g00005.1, Sme2.5_02017.1_g00005.1, Sme2.5_02029.1_g00001.1, Sme2.5_02033.1_g00004.1, Sme2.5_02042.1_g00010.1, Sme2.5_02053.1_g00001.1, Sme2.5_02071.1_g00002.1, Sme2.5_02079.1_g00009.1, Sme2.5_02088.1_g00005.1, Sme2.5_02100.1_g00001.1, Sme2.5_02105.1_g00002.1,
Sme2.5_02113.1_g00006.1, Sme2.5_02137.1_g00006.1, Sme2.5_02137.1_g00007.1, Sme2.5_02143.1_g00005.1, Sme2.5_02146.1_g00004.1, Sme2.5_02151.1_g00001.1, Sme2.5_02167.1_g00002.1, Sme2.5_02174.1_g00007.1, Sme2.5_02174.1_g00010.1, Sme2.5_02175.1_g00008.1, Sme2.5_02184.1_g00002.1, Sme2.5_02188.1_g00008.1, Sme2.5_02189.1_g00001.1, Sme2.5_02199.1_g00009.1, Sme2.5_02213.1_g00007.1, Sme2.5_02224.1_g00008.1, Sme2.5_02233.1_g00009.1, Sme2.5_02263.1_g00004.1, Sme2.5_02266.1_g00008.1, Sme2.5_02289.1_g00007.1, Sme2.5_02292.1_g00003.1, Sme2.5_02295.1_g00009.1, Sme2.5_02311.1_g00006.1, Sme2.5_02318.1_g00002.1, Sme2.5_02320.1_g00004.1,
Sme2.5_02330.1_g00004.1, Sme2.5_02339.1_g00003.1, Sme2.5_02345.1_g00006.1, Sme2.5_02366.1_g00005.1, Sme2.5_02377.1_g00010.1, Sme2.5_02408.1_g00005.1, Sme2.5_02419.1_g00007.1, Sme2.5_02433.1_g00009.1, Sme2.5_02433.1_g00014.1, Sme2.5_02434.1_g00003.1, Sme2.5_02434.1_g00005.1, Sme2.5_02437.1_g00002.1, Sme2.5_02452.1_g00004.1, Sme2.5_02453.1_g00003.1, Sme2.5_02462.1_g00002.1, Sme2.5_02462.1_g00005.1, Sme2.5_02474.1_g00002.1, Sme2.5_02475.1_g00008.1, Sme2.5_02476.1_g00005.1, Sme2.5_02503.1_g00009.1, Sme2.5_02515.1_g00006.1, Sme2.5_02517.1_g00006.1, Sme2.5_02518.1_g00007.1, Sme2.5_02521.1_g00005.1, Sme2.5_02531.1_g00005.1,
Sme2.5_02531.1_g00006.1, Sme2.5_02555.1_g00005.1, Sme2.5_02563.1_g00003.1, Sme2.5_02568.1_g00008.1, Sme2.5_02591.1_g00006.1, Sme2.5_02594.1_g00006.1, Sme2.5_02596.1_g00003.1, Sme2.5_02620.1_g00002.1, Sme2.5_02620.1_g00006.1, Sme2.5_02623.1_g00005.1, Sme2.5_02636.1_g00004.1, Sme2.5_02641.1_g00005.1, Sme2.5_02646.1_g00006.1, Sme2.5_02651.1_g00003.1, Sme2.5_02659.1_g00004.1, Sme2.5_02661.1_g00004.1, Sme2.5_02663.1_g00008.1, Sme2.5_02670.1_g00007.1, Sme2.5_02671.1_g00002.1, Sme2.5_02687.1_g00005.1, Sme2.5_02688.1_g00007.1, Sme2.5_02693.1_g00005.1, Sme2.5_02702.1_g00004.1, Sme2.5_02714.1_g00005.1, Sme2.5_02719.1_g00009.1,
Sme2.5_02723.1_g00004.1, Sme2.5_02729.1_g00003.1, Sme2.5_02753.1_g00001.1, Sme2.5_02756.1_g00001.1, Sme2.5_02756.1_g00007.1, Sme2.5_02757.1_g00009.1, Sme2.5_02769.1_g00006.1, Sme2.5_02779.1_g00007.1, Sme2.5_02796.1_g00006.1, Sme2.5_02818.1_g00002.1, Sme2.5_02825.1_g00001.1, Sme2.5_02825.1_g00002.1, Sme2.5_02829.1_g00003.1, Sme2.5_02845.1_g00006.1, Sme2.5_02845.1_g00009.1, Sme2.5_02846.1_g00005.1, Sme2.5_02847.1_g00005.1, Sme2.5_02849.1_g00006.1, Sme2.5_02849.1_g00009.1, Sme2.5_02866.1_g00004.1, Sme2.5_02868.1_g00002.1, Sme2.5_02872.1_g00003.1, Sme2.5_02898.1_g00001.1, Sme2.5_02902.1_g00001.1, Sme2.5_02903.1_g00004.1,
Sme2.5_02917.1_g00001.1, Sme2.5_02917.1_g00002.1, Sme2.5_02917.1_g00004.1, Sme2.5_02922.1_g00010.1, Sme2.5_02933.1_g00010.1, Sme2.5_02935.1_g00005.1, Sme2.5_02941.1_g00006.1, Sme2.5_02942.1_g00003.1, Sme2.5_02960.1_g00006.1, Sme2.5_02961.1_g00002.1, Sme2.5_02962.1_g00001.1, Sme2.5_02969.1_g00004.1, Sme2.5_02973.1_g00007.1, Sme2.5_02975.1_g00002.1, Sme2.5_02978.1_g00003.1, Sme2.5_02980.1_g00004.1, Sme2.5_02991.1_g00013.1, Sme2.5_02992.1_g00002.1, Sme2.5_03002.1_g00002.1, Sme2.5_03003.1_g00003.1, Sme2.5_03004.1_g00005.1, Sme2.5_03039.1_g00002.1, Sme2.5_03045.1_g00008.1, Sme2.5_03054.1_g00005.1, Sme2.5_03059.1_g00001.1,
Sme2.5_03063.1_g00006.1, Sme2.5_03070.1_g00007.1, Sme2.5_03074.1_g00002.1, Sme2.5_03074.1_g00006.1, Sme2.5_03097.1_g00010.1, Sme2.5_03110.1_g00001.1, Sme2.5_03110.1_g00002.1, Sme2.5_03112.1_g00003.1, Sme2.5_03122.1_g00006.1, Sme2.5_03122.1_g00011.1, Sme2.5_03127.1_g00002.1, Sme2.5_03139.1_g00006.1, Sme2.5_03139.1_g00008.1, Sme2.5_03170.1_g00010.1, Sme2.5_03197.1_g00001.1, Sme2.5_03202.1_g00001.1, Sme2.5_03209.1_g00003.1, Sme2.5_03214.1_g00008.1, Sme2.5_03219.1_g00004.1, Sme2.5_03230.1_g00003.1, Sme2.5_03246.1_g00003.1, Sme2.5_03248.1_g00003.1, Sme2.5_03253.1_g00009.1, Sme2.5_03281.1_g00007.1, Sme2.5_03282.1_g00006.1,
Sme2.5_03293.1_g00004.1, Sme2.5_03302.1_g00005.1, Sme2.5_03303.1_g00002.1, Sme2.5_03311.1_g00005.1, Sme2.5_03314.1_g00003.1, Sme2.5_03314.1_g00004.1, Sme2.5_03333.1_g00010.1, Sme2.5_03336.1_g00011.1, Sme2.5_03349.1_g00004.1, Sme2.5_03379.1_g00006.1, Sme2.5_03407.1_g00007.1, Sme2.5_03414.1_g00002.1, Sme2.5_03429.1_g00002.1, Sme2.5_03443.1_g00002.1, Sme2.5_03443.1_g00006.1, Sme2.5_03443.1_g00010.1, Sme2.5_03455.1_g00003.1, Sme2.5_03457.1_g00006.1, Sme2.5_03467.1_g00003.1, Sme2.5_03474.1_g00001.1, Sme2.5_03483.1_g00003.1, Sme2.5_03484.1_g00006.1, Sme2.5_03487.1_g00005.1, Sme2.5_03495.1_g00003.1, Sme2.5_03502.1_g00002.1,
Sme2.5_03523.1_g00005.1, Sme2.5_03529.1_g00011.1, Sme2.5_03530.1_g00001.1, Sme2.5_03532.1_g00004.1, Sme2.5_03532.1_g00005.1, Sme2.5_03536.1_g00002.1, Sme2.5_03556.1_g00003.1, Sme2.5_03560.1_g00006.1, Sme2.5_03577.1_g00002.1, Sme2.5_03592.1_g00007.1, Sme2.5_03599.1_g00007.1, Sme2.5_03601.1_g00001.1, Sme2.5_03611.1_g00004.1, Sme2.5_03620.1_g00004.1, Sme2.5_03621.1_g00001.1, Sme2.5_03623.1_g00003.1, Sme2.5_03636.1_g00001.1, Sme2.5_03637.1_g00003.1, Sme2.5_03643.1_g00007.1, Sme2.5_03652.1_g00005.1, Sme2.5_03679.1_g00005.1, Sme2.5_03680.1_g00004.1, Sme2.5_03700.1_g00001.1, Sme2.5_03710.1_g00001.1, Sme2.5_03720.1_g00003.1
